# Nucleotide excision repair - Dyella thiooxydans
KEGG pathway dtx03420
Organism: Dyella thiooxydans (Prokaryotes > Bacteria > other Gammaproteobacteria > Dyella)
The steps and any description are KEGG's general ones. This genome's genes are matched to them by orthology.
Class: Genetic Information Processing > Replication and repair

## Genes
- ATSB10_01310: transcription-repair coupling factor [K03723; EC 5.6.2.4]
- ATSB10_04530: hypothetical protein [K03701]
- ATSB10_12180: excinuclease ABC subunit A [K03701]
- ATSB10_20510: excinuclease ABC subunit B [K03702]
- ATSB10_06660: excinuclease ABC subunit C [K03703]
- ATSB10_33650: DNA helicase II [K03657; EC 5.6.2.4]
- ATSB10_33670: DNA polymerase I [K02335; EC 2.7.7.7]
- ATSB10_08950: NAD-dependent DNA ligase LigA [K01972; EC 6.5.1.2]
- ATSB10_33290: DNA ligase (NAD+) [K01972; EC 6.5.1.2]
